Valine, leucine and isoleucine biosynthesis - Bipolaris zeicola
KEGG pathway bze00290
Organism: Bipolaris zeicola (Eukaryotes > Fungi > Ascomycetes > Dothideomycetes)
The steps and any description are KEGG's general ones. This genome's genes are matched to them by orthology.
Class: Metabolism > Amino acid metabolism

## Valine/isoleucine biosynthesis, pyruvate => valine / 2-oxobutanoate => isoleucine (module M00019, complete in this genome)
(1) Pyruvate => (S)-2-Acetolactate. (S)-2-Acetolactate + CO2 <=> 2 Pyruvate (R00226, EC 2.2.1.6). Catalysed by acetolactate synthase I/II/III large subunit: COCCADRAFT_84345, COCCADRAFT_9918; acetolactate synthase I/III small subunit: COCCADRAFT_6630.
(2) (S)-2-Acetolactate <=> 3-Hydroxy-3-methyl-2-oxobutanoic acid (R05071, EC 1.1.1.86). Catalysed by ketol-acid reductoisomerase: COCCADRAFT_87398.
(3) 3-Hydroxy-3-methyl-2-oxobutanoic acid <=> (R)-2,3-Dihydroxy-3-methylbutanoate. (R)-2,3-Dihydroxy-3-methylbutanoate + NADP+ <=> 3-Hydroxy-3-methyl-2-oxobutanoic acid + NADPH + H+ (R04440, EC 1.1.1.86). Catalysed by ketol-acid reductoisomerase: COCCADRAFT_87398.
- Alternative to steps 2-3: (S)-2-Acetolactate => (R)-2,3-Dihydroxy-3-methylbutanoate. (R)-2,3-Dihydroxy-3-methylbutanoate + NADP+ <=> (S)-2-Acetolactate + NADPH + H+ (R04439, EC 1.1.1.86). Catalysed by ketol-acid reductoisomerase: COCCADRAFT_87398.
(4) (R)-2,3-Dihydroxy-3-methylbutanoate => 3-Methyl-2-oxobutanoic acid. (R)-2,3-Dihydroxy-3-methylbutanoate <=> 3-Methyl-2-oxobutanoic acid + H2O (R04441, EC 4.2.1.9). Catalysed by dihydroxy-acid dehydratase: COCCADRAFT_100667, COCCADRAFT_107369.
(5) 3-Methyl-2-oxobutanoic acid => L-Valine. L-Valine + 2-Oxoglutarate <=> 3-Methyl-2-oxobutanoic acid + L-Glutamate (R01214, EC 2.6.1.42). Catalysed by branched-chain amino acid aminotransferase: COCCADRAFT_1505, COCCADRAFT_87204, COCCADRAFT_93397.
(6) New starting compound: 2-Oxobutanoate => (S)-2-Aceto-2-hydroxybutanoate. Pyruvate + 2-Oxobutanoate <=> (S)-2-Aceto-2-hydroxybutanoate + CO2 (R08648, EC 2.2.1.6). Catalysed by acetolactate synthase I/II/III large subunit: COCCADRAFT_84345, COCCADRAFT_9918; acetolactate synthase I/III small subunit: COCCADRAFT_6630.
(7) (S)-2-Aceto-2-hydroxybutanoate <=> (R)-3-Hydroxy-3-methyl-2-oxopentanoate (R05069, EC 1.1.1.86). Catalysed by ketol-acid reductoisomerase: COCCADRAFT_87398.
(8) (R)-3-Hydroxy-3-methyl-2-oxopentanoate <=> (R)-2,3-Dihydroxy-3-methylpentanoate. (R)-2,3-Dihydroxy-3-methylpentanoate + NADP+ <=> (R)-3-Hydroxy-3-methyl-2-oxopentanoate + NADPH + H+ (R05068, EC 1.1.1.86). Catalysed by ketol-acid reductoisomerase: COCCADRAFT_87398.
(9) (R)-2,3-Dihydroxy-3-methylpentanoate => (S)-3-Methyl-2-oxopentanoic acid. (R)-2,3-Dihydroxy-3-methylpentanoate <=> (S)-3-Methyl-2-oxopentanoic acid + H2O (R05070, EC 4.2.1.9). Catalysed by dihydroxy-acid dehydratase: COCCADRAFT_100667, COCCADRAFT_107369.
(10) (S)-3-Methyl-2-oxopentanoic acid => L-Isoleucine. L-Isoleucine + 2-Oxoglutarate <=> (S)-3-Methyl-2-oxopentanoic acid + L-Glutamate (R02199, EC 2.6.1.42). Catalysed by branched-chain amino acid aminotransferase: COCCADRAFT_1505, COCCADRAFT_87204, COCCADRAFT_93397.

## Leucine biosynthesis, 2-oxoisovalerate => 2-oxoisocaproate (module M00432, complete in this genome)
(1) 3-Methyl-2-oxobutanoic acid + Acetyl-CoA => alpha-Isopropylmalate. alpha-Isopropylmalate + CoA <=> Acetyl-CoA + 3-Methyl-2-oxobutanoic acid + H2O (R01213, EC 2.3.3.13). Catalysed by 2-isopropylmalate synthase: COCCADRAFT_42004, COCCADRAFT_9839.
(2) alpha-Isopropylmalate <=> (2R,3S)-3-Isopropylmalate. alpha-Isopropylmalate <=> 2-Isopropylmaleate + H2O (R03968, EC 4.2.1.33). Catalysed by 3-isopropylmalate dehydratase: COCCADRAFT_34094. Then: (2R,3S)-3-Isopropylmalate <=> 2-Isopropylmaleate + H2O (R04001, EC 4.2.1.33). Catalysed by 3-isopropylmalate dehydratase: COCCADRAFT_34094.
(3) (2R,3S)-3-Isopropylmalate => 4-Methyl-2-oxopentanoate. (2R,3S)-3-Isopropylmalate + NAD+ <=> (2S)-2-Isopropyl-3-oxosuccinate + NADH + H+ (R04426, EC 1.1.1.85). Catalysed by 3-isopropylmalate dehydrogenase: COCCADRAFT_22719. Then: 4-Methyl-2-oxopentanoate + CO2 <=> (2S)-2-Isopropyl-3-oxosuccinate (R01652). Non-enzymatic.

## Further reactions
- L-Threonine => 2-Oxobutanoate. L-Threonine <=> 2-Oxobutanoate + Ammonia (R00996, EC 4.3.1.19). Catalysed by threonine dehydratase: COCCADRAFT_21859, COCCADRAFT_36499; L-serine/L-threonine ammonia-lyase: COCCADRAFT_32296.
- D-erythro-3-Methylmalate => 2-Oxobutanoate. 2-Oxobutanoate + CO2 + NADH + H+ <=> D-erythro-3-Methylmalate + NAD+ (R00994, EC 1.1.1.85). Catalysed by 3-isopropylmalate dehydrogenase: COCCADRAFT_22719.
- L-Leucine <=> 4-Methyl-2-oxopentanoate. L-Leucine + 2-Oxoglutarate <=> 4-Methyl-2-oxopentanoate + L-Glutamate (R01090, EC 2.6.1.42). Catalysed by branched-chain amino acid aminotransferase: COCCADRAFT_1505, COCCADRAFT_87204, COCCADRAFT_93397.

## Compounds on the reference map, across all species
Pyruvate; Acetyl-CoA; 2-Oxobutanoate; L-Leucine; 3-Methyl-2-oxobutanoic acid; L-Valine; L-Threonine; 4-Methyl-2-oxopentanoate; L-Isoleucine; (S)-3-Methyl-2-oxopentanoic acid; 2-Methylmaleate; alpha-Isopropylmalate; (R)-2-Methylmalate; 2-Isopropylmaleate; 3-Hydroxy-3-methyl-2-oxobutanoic acid; (2S)-2-Isopropyl-3-oxosuccinate; (R)-2,3-Dihydroxy-3-methylbutanoate; (2R,3S)-3-Isopropylmalate; (S)-2-Aceto-2-hydroxybutanoate; (R)-2,3-Dihydroxy-3-methylpentanoate; (S)-2-Acetolactate; D-erythro-3-Methylmalate; (R)-3-Hydroxy-3-methyl-2-oxopentanoate

## Modules complete in this genome
- Valine/isoleucine biosynthesis, pyruvate => valine / 2-oxobutanoate => isoleucine (M00019)
- Isoleucine biosynthesis, threonine => 2-oxobutanoate => isoleucine (M00570)
- Leucine biosynthesis, 2-oxoisovalerate => 2-oxoisocaproate (M00432)

## Related pathways
- Glycine, serine and threonine metabolism; Valine, leucine and isoleucine degradation; Pyruvate metabolism
